5-phospho-alpha-D-ribose 1-diphosphate biosynthesis in Marinobacter halophilus

Class: Metabolic intermediate biosynthesis. Proteins placed by automatic annotation (unreviewed entries).

Sub-pathway: 5-phospho-alpha-D-ribose 1-diphosphate from D-ribose 5-phosphate (route I)
Step 1 of 1: ribose-phosphate diphosphokinase (EC 2.7.6.1). Genes: prs (C7H08_12965, A0A2T1KB53)
  D-ribose 5-phosphate + ATP = 5-phospho-alpha-D-ribose 1-diphosphate + AMP + H(+) [RHEA:15609]
